Curtobacterium flaccumfaciens pv. flaccumfaciens PD 8682

Carbohydrate-active enzymes of this genome, by CAZy family (locus or protein name [GenBank protein]).
Taxonomy ID: 138532
Lineage: cellular organisms; Bacteria; Bacillati; Actinomycetota; Actinomycetes; Micrococcales; Microbacteriaceae; Curtobacterium; Curtobacterium flaccumfaciens
Glycoside Hydrolases (GH) in 69 proteins; GlycosylTransferases (GT) in 61 proteins; Polysaccharide Lyases (PL) in 1 proteins; Carbohydrate Esterases (CE) in 4 proteins; Carbohydrate-Binding Modules (CBM) in 16 proteins

GH1 (2): ACLUS2_015625 [XPY56129.1]; ACLUS2_012965 [XPY53469.1]
GH2 (4): ACLUS2_015545 [XPY53965.1]; ACLUS2_001910 [XPY54760.1]; ACLUS2_015750 [XPY54004.1]; ACLUS2_010740 [XPY53037.1]
GH3 (2): ACLUS2_010525 [XPY52998.1]; ACLUS2_016990 (fragment) [XPY56136.1]
GH5 (1): ACLUS2_000655 [XPY54526.1]
GH6 (2): ACLUS2_006835 [XPY55696.1]; ACLUS2_001040 [XPY54600.1]
GH8 (1): ACLUS2_000340 [XPY54468.1]
GH10 (1): ACLUS2_010365 [XPY52967.1]
GH12 (2): ACLUS2_018320 [XPY56235.1]; ACLUS2_018130 [XPY56205.1]
GH13 (5): ACLUS2_008595 [XPY56023.1]; ACLUS2_005985 [XPY55538.1]; ACLUS2_015145 [XPY53889.1]; ACLUS2_000360 (TreY) [XPY54472.1]; ACLUS2_004785 (TreS) [XPY55309.1]
GH15 (2): ACLUS2_002660 [XPY54906.1]; ACLUS2_015095 [XPY53879.1]
GH16 (2): ACLUS2_003385 [XPY55044.1]; ACLUS2_006365 [XPY55609.1]
GH18 (1): ACLUS2_000665 [XPY54528.1]
GH20 (2): ACLUS2_010400 [XPY52974.1]; ACLUS2_015840 [XPY54022.1]
GH25 (1): ACLUS2_006870 [XPY55703.1]
GH26 (2): ACLUS2_003565 [XPY55079.1]; ACLUS2_016910 (OpgC) [XPY54229.1]
GH29 (1): ACLUS2_010925 [XPY53073.1]
GH31 (1): ACLUS2_001655 [XPY54714.1]
GH35 (1): ACLUS2_008790 [XPY52664.1]
GH36 (3): ACLUS2_001905 [XPY54759.1]; ACLUS2_008290 [XPY55964.1]; ACLUS2_001940 [XPY54766.1]
GH38 (2): ACLUS2_000660 [XPY54527.1]; ACLUS2_011535 [XPY53190.1]
GH42 (2): ACLUS2_001900 [XPY54758.1]; ACLUS2_014460 [XPY53754.1]
GH43 (1): ACLUS2_001760 [XPY54734.1]
GH51 (1): ACLUS2_008815 [XPY52668.1]
GH55 (1): ACLUS2_008880 [XPY52681.1]
GH65 (1): ACLUS2_012465 [XPY53370.1]
GH78 (1): ACLUS2_008445 [XPY55994.1]
GH92 (2): ACLUS2_012590 [XPY53394.1]; ACLUS2_011475 [XPY53178.1]
GH93+CBM35 (1): ACLUS2_012960 [XPY53468.1]
GH114 (1): ACLUS2_012300 [XPY56116.1]
GH127 (1): ACLUS2_008715 [XPY52650.1]
GH184 (2): ACLUS2_017950 [XPY56169.1]; ACLUS2_002145 [XPY54806.1]
GHnc (7): ACLUS2_008950 [XPY52694.1]; ACLUS2_008470 [XPY55998.1]; ACLUS2_008060 [XPY55919.1]; ACLUS2_018165 [XPY56210.1]; ACLUS2_006815 [XPY55692.1]; ACLUS2_007155 [XPY55757.1]; ACLUS2_017005 [XPY54247.1]
GHnc+CBM50 (1): ACLUS2_014770 [XPY53814.1]
GT1 (2): ACLUS2_003155 [XPY54998.1]; ACLUS2_003180 [XPY55003.1]
GT2 (19): ACLUS2_006755 [XPY55680.1]; ACLUS2_006765 [XPY55682.1]; ACLUS2_009875 [XPY52874.1]; ACLUS2_016125 [XPY54078.1]; ACLUS2_010375 [XPY52969.1]; ACLUS2_000325 [XPY54465.1]; ACLUS2_000350 [XPY54470.1]; ACLUS2_016900 [XPY54227.1]; ACLUS2_016145 [XPY54082.1]; ACLUS2_014940 [XPY53848.1]; ACLUS2_000050 [XPY54414.1]; ACLUS2_006340 [XPY55604.1]; ACLUS2_006785 [XPY55686.1]; ACLUS2_006335 [XPY55603.1]; ACLUS2_006385 [XPY55613.1]; ACLUS2_016650 [XPY54180.1]; ACLUS2_006380 [XPY55612.1]; ACLUS2_003560 [XPY55078.1]; ACLUS2_006720 [XPY55673.1]
GT2+GTnc (1): ACLUS2_006725 [XPY55674.1]
GT4 (16): ACLUS2_016110 [XPY54075.1]; ACLUS2_015660 [XPY53987.1]; ACLUS2_007010 [XPY55731.1]; ACLUS2_002950 [XPY54960.1]; ACLUS2_006885 [XPY55706.1]; ACLUS2_004775 [XPY56072.1]; ACLUS2_015670 [XPY53989.1]; ACLUS2_006360 [XPY55608.1]; ACLUS2_006810 [XPY55691.1]; ACLUS2_004285 [XPY55216.1]; ACLUS2_004805 (GlgA) [XPY55313.1]; ACLUS2_015675 [XPY53990.1]; ACLUS2_002170 [XPY54811.1]; ACLUS2_003320 [XPY55031.1]; ACLUS2_006760 [XPY55681.1]; ACLUS2_016140 [XPY54081.1]
GT9 (3): ACLUS2_004265 [XPY55212.1]; ACLUS2_004305 [XPY55220.1]; ACLUS2_004295 [XPY55218.1]
GT20 (1): ACLUS2_006485 (OtsA) [XPY55629.1]
GT28 (1): ACLUS2_002550 (MurG) [XPY54886.1]
GT39 (1): ACLUS2_009690 [XPY52839.1]
GT51 (3): ACLUS2_000155 [XPY54432.1]; ACLUS2_007225 [XPY55770.1]; ACLUS2_008860 [XPY52677.1]
GT81 (1): ACLUS2_001460 [XPY54677.1]
GT83 (1): ACLUS2_009635 [XPY52828.1]
GT119 (2): ACLUS2_013280 [XPY53529.1]; ACLUS2_002545 (FtsW) [XPY54885.1]
GTnc (9): ACLUS2_006375 [XPY55611.1]; ACLUS2_007420 [XPY55804.1]; ACLUS2_006350 [XPY55606.1]; ACLUS2_006685 [XPY55666.1]; ACLUS2_004250 [XPY55209.1]; ACLUS2_000060 [XPY56142.1]; ACLUS2_004290 [XPY55217.1]; ACLUS2_006830 (fragment) [XPY55695.1]; ACLUS2_010745 [XPY53038.1]
PL3 (1): ACLUS2_018285 [XPY56229.1]
CE7 (1): ACLUS2_017025 [XPY54251.1]
CE9 (2): ACLUS2_011455 (NagA) [XPY53174.1]; ACLUS2_012655 (NagA) [XPY53407.1]
CE14 (1): ACLUS2_017285 (McA) [XPY54301.1]
CBM5+GH18 (1): ACLUS2_017745 [XPY54390.1]
CBM13 (1): ACLUS2_001580 [XPY54699.1]
CBM35+CBM35+GH31 (1): ACLUS2_001380 [XPY54662.1]
CBM38+GH81+CBM32+CBM32+CBM32 (1): ACLUS2_001625 [XPY54708.1]
CBM48+GH13 (5): ACLUS2_000365 (GlgX) [XPY54473.1]; ACLUS2_005990 (GlgB) [XPY55539.1]; ACLUS2_005980 [XPY55537.1]; ACLUS2_000355 (TreZ) [XPY54471.1]; ACLUS2_013555 (GlgX) [XPY53580.1]
CBM50 (2): ACLUS2_018020 [XPY56183.1]; ACLUS2_001220 [XPY54633.1]
CBM50+CBM50+CBM50+GH184 (1): ACLUS2_002485 [XPY54873.1]
CBM63 (1): ACLUS2_018125 [XPY56204.1]